A KEGG organism pathway
Organism: Hymenobacter nivis (Prokaryotes > Bacteria > Bacteroidota > Hymenobacter)
Projected from a reference pathway through KEGG orthologs, so not all of it need apply to this organism.
Only part of this genome's gene assignments is listed here.

[Genes]
* rpoB (DDQ68_12875): DNA-directed RNA polymerase subunit beta [K03043; EC 2.7.7.6]
* rpoC (DDQ68_12870): DNA-directed RNA polymerase subunit beta' [K03046; EC 2.7.7.6]

This pathway is RNA polymerase - Hymenobacter nivis.
KEGG pathway hnv03020
Class: Genetic Information Processing > Transcription
